# beta-Alanine metabolism - Defluviicoccus vanus
KEGG pathway dvn00410
Organism: Defluviicoccus vanus (Prokaryotes > Bacteria > Alphaproteobacteria > Defluviicoccus)
Genes are placed on KEGG's reference pathway by orthology. The organism may not use every step.
Class: Metabolism > Metabolism of other amino acids

Reactions:
- Propanoyl-CoA <=> Propenoyl-CoA. Electron-transferring flavoprotein + Propanoyl-CoA <=> Reduced electron-transferring flavoprotein + Propenoyl-CoA (R04432, EC 1.3.8.1). Catalysed by butyryl-CoA dehydrogenase: HQ394_05435.
- Propenoyl-CoA <=> 3-Hydroxypropionyl-CoA. 3-Hydroxypropionyl-CoA <=> Propenoyl-CoA + H2O (R03045, EC 4.2.1.17). Catalysed by enoyl-CoA hydratase: HQ394_09905.
- beta-Alanine => Pantothenate. ATP + (R)-Pantoate + beta-Alanine <=> AMP + Diphosphate + Pantothenate (R02473, EC 6.3.2.1). Catalysed by pantoate--beta-alanine ligase: HQ394_06450.
- L-Aspartate => beta-Alanine. L-Aspartate <=> beta-Alanine + CO2 (R00489, EC 4.1.1.11). Catalysed by aspartate 1-decarboxylase: HQ394_08590.
- Malonyl-CoA => Acetyl-CoA. Malonyl-CoA <=> Acetyl-CoA + CO2 (R00233, EC 4.1.1.9). Catalysed by malonyl-CoA decarboxylase: HQ394_00480.
